One subsystem of EMBL GEMs Corynebacterium falsenii DSM 44353 BL 8171, a genome-scale metabolic model of Corynebacterium falsenii DSM 44353 BL 8171: 33 reactions and 23 genes.
The model file names no subsystems; reactions are grouped by the subsystem or pathway that their identifiers have in BiGG, VMH, KEGG or MetaCyc, so a group may be only a fragment of its pathway.

reaction | equation | compartment | EC | gene rule | PMID
4 aminobutyrate reversible transport in via proton symport | 4-Aminobutanoate [extracellular space] + H+ [extracellular space] <-> 4-Aminobutanoate [cytosol] + H+ [cytosol] | several | - | WP_025402966.1 or LA343_RS09535 | -
Acetoacetate transport via proton symport | Acetoacetate [extracellular space] + H+ [extracellular space] <-> Acetoacetate [cytosol] + H+ [cytosol] | several | - | - | -
Acetaldehyde reversible transport | Acetaldehyde [extracellular space] <-> Acetaldehyde [cytosol] | several | - | none (spontaneous) | -
L alanine reversible transport via proton symport | L-Alanine [extracellular space] + H+ [extracellular space] <-> L-Alanine [cytosol] + H+ [cytosol] | several | - | LA343_RS04750 or LA343_RS08570 | -
Alanine-Sodium symporter | L-Alanine [extracellular space] + Sodium [extracellular space] -> L-Alanine [cytosol] + Sodium [cytosol] | several | - | LA343_RS04750 | -
L arganine reversible transport via proton symport | L-Arginine [extracellular space] + H+ [extracellular space] -> L-Arginine [cytosol] + H+ [cytosol] | several | - | LA343_RS09655 | -
Aspartate transport via proton symport (2 H) | L-Aspartate [extracellular space] + 2 H+ [extracellular space] -> L-Aspartate [cytosol] + 2 H+ [cytosol] | several | - | LA343_RS00105 | -
Choline transport via proton symport | Choline [extracellular space] + H+ [extracellular space] <-> Choline [cytosol] + H+ [cytosol] | several | - | betT | -
CO2 transporter via diffusion | CO2 [extracellular space] <-> CO2 [cytosol] | several | - | none (spontaneous) | -
Deoxycytidine transport in via proton symport | Deoxycytidine [extracellular space] + H+ [extracellular space] -> Deoxycytidine [cytosol] + H+ [cytosol] | several | - | LA343_RS06950 | -
Deoxyribose transport via ABC system | ATP [cytosol] + H2O [cytosol] + Deoxyribose [extracellular space] -> ADP [cytosol] + H+ [cytosol] + Phosphate [cytosol] + Deoxyribose [cytosol] | several | - | - | -
Ethanolamine transport via diffusion  extracellular | Ethanolamine [extracellular space] <-> Ethanolamine [cytosol] | several | - | - | -
Fumarate transport via proton symport (2 H) | Fumarate [extracellular space] + 2 H+ [extracellular space] -> Fumarate [cytosol] + 2 H+ [cytosol] | several | - | LA343_RS00105 | -
Glycine reversible transport via proton symport | Glycine [extracellular space] + H+ [extracellular space] <-> Glycine [cytosol] + H+ [cytosol] | several | - | LA343_RS04750 | -
Guanine reversible transport via proton symport | Guanine [extracellular space] + H+ [extracellular space] -> Guanine [cytosol] + H+ [cytosol] | several | - | LA343_RS04505 | -
H2O transport via diffusion | H2O [extracellular space] <-> H2O [cytosol] | several | - | none (spontaneous) | -
H2St | Hydrogen sulfide [extracellular space] <-> Hydrogen sulfide [cytosol] | several | - | none (spontaneous) | -
Hypoxanthine reversible transport via proton symport | H+ [extracellular space] + Hypoxanthine [extracellular space] -> H+ [cytosol] + Hypoxanthine [cytosol] | several | - | LA343_RS04505 | -
L-idonate transport via proton symport, reversible | H+ [extracellular space] + L-Idonate [extracellular space] <-> H+ [cytosol] + L-Idonate [cytosol] | several | 3.6.3 | LA343_RS02490 | -
Potassium reversible transport  via proton symport | H+ [extracellular space] + Potassium [extracellular space] -> H+ [cytosol] + Potassium [cytosol] | several | - | LA343_RS07075 or LA343_RS07090 | -
Malate transport via proton symport (2 H) | 2 H+ [extracellular space] + L-Malate [extracellular space] -> 2 H+ [cytosol] + L-Malate [cytosol] | several | - | LA343_RS00105 | -
Sodium proton antiporter  HNA is 11 | Sodium [cytosol] + H+ [extracellular space] -> H+ [cytosol] + Sodium [extracellular space] | several | - | LA343_RS04595 or LA343_RS01260 or LA343_RS01265 or LA343_RS01270 | -
Sodium proton antiporter (H:NA is 1.5) | 2 Sodium [cytosol] + 3 H+ [extracellular space] -> 3 H+ [cytosol] + 2 Sodium [extracellular space] | several | - | LA343_RS04735 | -
Ammonia reversible transport | Ammonium [extracellular space] <-> Ammonium [cytosol] | several | - | LA343_RS08540 (can also be spontaneous) | -
NMN permease | NMN [extracellular space] -> NMN [cytosol] | several | - | LA343_RS10300 | -
O2 transport  diffusion | O2 [extracellular space] <-> O2 [cytosol] | several | - | none (spontaneous) | -
Pantothenate reversible transport via proton symport | H+ [extracellular space] + (R)-Pantothenate [extracellular space] <-> H+ [cytosol] + (R)-Pantothenate [cytosol] | several | - | LA343_RS04600 | -
L proline reversible transport via proton symport | H+ [extracellular space] + L-Proline [extracellular space] <-> H+ [cytosol] + L-Proline [cytosol] | several | - | LA343_RS04375 or putP | -
Na+/Proline-L symporter | Sodium [extracellular space] + L-Proline [extracellular space] -> Sodium [cytosol] + L-Proline [cytosol] | several | - | putP | -
Succinate transport via proton symport (2 H) | 2 H+ [extracellular space] + Succinate [extracellular space] -> 2 H+ [cytosol] + Succinate [cytosol] | several | - | LA343_RS00105 | -
Succinate transport via proton symport | H+ [extracellular space] + Succinate [extracellular space] <-> H+ [cytosol] + Succinate [cytosol] | several | - | LA343_RS06455 | -
Urea transport via facilitate diffusion | Urea [extracellular space] <-> Urea [cytosol] | several | - | - | -
Uridine transport in via proton symport | H+ [extracellular space] + Uridine [extracellular space] -> H+ [cytosol] + Uridine [cytosol] | several | - | LA343_RS06950 | -

Subsystem: Transport, extracellular